EMBL GEMs Serinicoccus marinus DSM 15273: Citric Acid Cycle
Organism: Serinicoccus marinus DSM 15273
10 reactions and 15 genes.
The model file names no subsystems; reactions are grouped by the subsystem or pathway that their identifiers have in BiGG, VMH, KEGG or MetaCyc, so a group may be only a fragment of its pathway.

1. Oxoglutarate dehydrogenase (dihydrolipoamide S-succinyltransferase), EC 2.3.1.61
   Coenzyme A + S Succinyldihydrolipoamide -> Succinyl-CoA + Dihydrolipoamide  (cytosol)
   Genes: WP_022924795.1 or WP_022925738.1

2. Succinyl-CoA synthetase (ADP-forming), EC 6.2.1.5
   ATP + Coenzyme A + Succinate <-> ADP + Phosphate + Succinyl-CoA  (cytosol)
   Genes: WP_022924996.1 and WP_022924997.1

3. Fumarase, EC 4.2.1.2
   Fumarate + H2O <-> L-Malate  (cytosol)
   Genes: WP_052327871.1

4. Malate dehydrogenase, EC 1.1.1.37
   L-Malate + Nicotinamide adenine dinucleotide <-> H+ + Nicotinamide adenine dinucleotide - reduced + Oxaloacetate  (cytosol)
   Genes: WP_022924987.1 or WP_028131239.1 or WP_052327810.1

5. Citrate synthase, EC 2.3.3.3
   Acetyl-CoA + H2O + Oxaloacetate -> Citrate + Coenzyme A + H+  (cytosol)
   Genes: WP_022923567.1 or WP_022923568.1 or WP_022925072.1 or WP_084484968.1

6. Aconitase, EC 4.2.1.3
   Citrate <-> Isocitrate  (cytosol)
   Genes: WP_022923747.1

7. Aconitase (half-reaction B, Isocitrate hydro-lyase), EC 4.2.1.3
   Cis-Aconitate + H2O <-> Isocitrate  (cytosol)

8. Isocitrate dehydrogenase (NADP), EC 1.1.1.42
   Isocitrate + Nicotinamide adenine dinucleotide phosphate <-> 2-Oxoglutarate + CO2 + Nicotinamide adenine dinucleotide phosphate - reduced  (cytosol)
   Genes: WP_022925087.1

9. 2 oxoglutarate decarboxylase, EC 4.1.1.71
   2-Oxoglutarate + H+ -> CO2 + Succinic semialdehyde  (cytosol)
   Genes: WP_022924416.1

10. Aconitase (half-reaction A, Citrate hydro-lyase), EC 4.2.1.3
   Citrate <-> Cis-Aconitate + H2O  (cytosol)